MapMan bin: Protein homeostasis > proteolysis > metallopeptidase activities > M48 families
Species: Olea europaea
Database: MapMan bin assignment (PLAZA 5.0)
Identifier: 19.4.5.5
Parent bin: Protein homeostasis > proteolysis > metallopeptidase activities
Child terms with annotated genes: Protein homeostasis > proteolysis > metallopeptidase activities > M48 families > zinc metalloprotease (PGM48) (1); Protein homeostasis > proteolysis > metallopeptidase activities > M48 families > zinc metalloprotease (STE24) (2); Protein homeostasis > proteolysis > metallopeptidase activities > M48 families > zinc metalloprotease (OMA1) (1)

Protein homeostasis > proteolysis > metallopeptidase activities > M48 families > zinc metalloprotease (PGM48) (1):
Oeu058781.1

Protein homeostasis > proteolysis > metallopeptidase activities > M48 families > zinc metalloprotease (STE24) (2):
- Oeu015226.2
- Oeu036597.2

Protein homeostasis > proteolysis > metallopeptidase activities > M48 families > zinc metalloprotease (OMA1) (1):
- Oeu021740.1
